One subsystem of EMBL GEMs Methylocaldum szegediense O 12, a genome-scale metabolic model of Methylocaldum szegediense O 12: 3 reactions and 1 gene.
The model file names no subsystems; reactions are grouped by the subsystem or pathway that their identifiers have in BiGG, VMH, KEGG or MetaCyc, so a group may be only a fragment of its pathway.

1. Fatty acid  CoA ligase  hexadecanoate, EC 6.2.1.3
   ATP + CoA + Hexadecanoate (n-C16:0) → AMP + Palmitoyl-CoA (n-C16:0CoA) + Diphosphate  (cytosol)
   Genes: WP_026612143.1

2. Fatty acid  CoA ligase  hexadecenoate
   ATP + CoA + Hexadecenoate (n-C16:1) → AMP + Hexadecenoyl-CoA (n-C16:1CoA) + Diphosphate  (cytosol)
   Genes: WP_026612143.1

3. Fatty acid  CoA ligase  octadecenoate
   ATP + CoA + Octadecenoate (n-C18:1) → AMP + Octadecenoyl-CoA (n-C18:1CoA) + Diphosphate  (cytosol)
   Genes: WP_026612143.1

Subsystem: Fatty acid activation